A KEGG organism pathway
Organism: Ostrinia furnacalis (Asian corn borer) (Eukaryotes > Animals > Insects > Lepidoptera)
Projected from a reference pathway through KEGG orthologs, so not all of it need apply to this organism.

[Reaction sequence 1]
1. GTP => (8S)-3',8-Cyclo-7,8-dihydroguanosine 5'-triphosphate. GTP + S-Adenosyl-L-methionine + Reduced acceptor <=> (8S)-3',8-Cyclo-7,8-dihydroguanosine 5'-triphosphate + 5'-Deoxyadenosine + L-Methionine + Acceptor (R09394, EC 4.1.99.22). Catalysed by GTP 3',8-cyclase / cyclic pyranopterin monophosphate synthase: Mocs1 (114351641).
2. (8S)-3',8-Cyclo-7,8-dihydroguanosine 5'-triphosphate => Precursor Z. (8S)-3',8-Cyclo-7,8-dihydroguanosine 5'-triphosphate + H2O <=> Precursor Z + Diphosphate (R11372, EC 4.6.1.17). Catalysed by GTP 3',8-cyclase / cyclic pyranopterin monophosphate synthase: Mocs1.
3. Precursor Z => Molybdopterin. Precursor Z + 2 Thiocarboxy-[sulfur-carrier protein] <=> Molybdopterin + 2 Sulfur-carrier protein (R09395, EC 2.8.1.12). Catalysed by molybdopterin synthase catalytic subunit: Mocs2B (114358831).
4. Molybdopterin => Adenylated molybdopterin. ATP + Molybdopterin <=> Diphosphate + Adenylated molybdopterin (R09726, EC 2.7.7.75). Catalysed by gephyrin: cin (114364197).
5. Adenylated molybdopterin => Molybdoenzyme molybdenum cofactor. Adenylated molybdopterin + Molybdate <=> Molybdoenzyme molybdenum cofactor + AMP + H2O (R09735, EC 2.10.1.1). Catalysed by gephyrin: cin.

[Reaction sequence 2 (genes listed for only part of it)]
1. GTP => Formamidopyrimidine nucleoside triphosphate. GTP + H2O <=> Formamidopyrimidine nucleoside triphosphate (R00428, EC 3.5.4.16). Catalysed by GTP cyclohydrolase IA: Pu (114357432).
2. Formamidopyrimidine nucleoside triphosphate => 2,5-Diaminopyrimidine nucleoside triphosphate. Formamidopyrimidine nucleoside triphosphate + H2O <=> 2,5-Diaminopyrimidine nucleoside triphosphate + Formate (R05046, EC 3.5.4.16). Catalysed by GTP cyclohydrolase IA: Pu.
3. 2,5-Diaminopyrimidine nucleoside triphosphate <=> 2,5-Diamino-6-(5'-triphosphoryl-3',4'-trihydroxy-2'-oxopentyl)-amino-4-oxopyrimidine (R05048, EC 3.5.4.16). Catalysed by GTP cyclohydrolase IA: Pu.
4. 2,5-Diamino-6-(5'-triphosphoryl-3',4'-trihydroxy-2'-oxopentyl)-amino-4-oxopyrimidine => 7,8-Dihydroneopterin 3'-triphosphate. 7,8-Dihydroneopterin 3'-triphosphate + H2O <=> 2,5-Diamino-6-(5'-triphosphoryl-3',4'-trihydroxy-2'-oxopentyl)-amino-4-oxopyrimidine (R04639, EC 3.5.4.16). Catalysed by GTP cyclohydrolase IA: Pu.
5. 7,8-Dihydroneopterin 3'-triphosphate => Dihydroneopterin phosphate. Reaction R04638. No gene is listed for this step.
6. Dihydroneopterin phosphate => 7,8-Dihydroneopterin. Reaction R04621. No gene is listed for this step.
* Alternative to steps 5-6: 7,8-Dihydroneopterin 3'-triphosphate => 7,8-Dihydroneopterin. 7,8-Dihydroneopterin 3'-triphosphate + 3 H2O <=> 7,8-Dihydroneopterin + 3 Orthophosphate (R04620, EC 3.1.3.1). Catalysed by alkaline phosphatase: 114352782, 114355041, 114355045, 114355362, 114356329, 114362708, 114362709, 114362710.
7. 7,8-Dihydroneopterin => 6-(Hydroxymethyl)-7,8-dihydropterin. Reaction R03504. No gene is listed for this step.
8. 6-(Hydroxymethyl)-7,8-dihydropterin => 6-Hydroxymethyl-7,8-dihydropterin diphosphate. Reaction R03503. No gene is listed for this step.
9. From the product of step 7: 6-(Hydroxymethyl)-7,8-dihydropterin => Dihydropteroate. Reaction R03066. No gene is listed for this step.
10. From the product of step 8: 6-Hydroxymethyl-7,8-dihydropterin diphosphate => Dihydropteroate. Reaction R03067. No gene is listed for this step.
11. Dihydropteroate => Dihydrofolate. ATP + Dihydropteroate + L-Glutamate <=> ADP + Orthophosphate + Dihydrofolate (R02237, EC 6.3.2.17). Catalysed by folylpolyglutamate synthase: 114352426.
12. Dihydrofolate <=> Tetrahydrofolate. Tetrahydrofolate + NAD+ <=> Dihydrofolate + NADH + H+ (R00936, EC 1.5.1.3). Catalysed by dihydrofolate reductase: Dhfr (114357116). Alternatively: Tetrahydrofolate + NADP+ <=> Dihydrofolate + NADPH + H+ (R00939, EC 1.5.1.3). Catalysed by dihydrofolate reductase: Dhfr.

[Further reactions]
* 7,8-Dihydroneopterin 3'-triphosphate => 6-Carboxy-5,6,7,8-tetrahydropterin. 7,8-Dihydroneopterin 3'-triphosphate + H2O <=> 6-Carboxy-5,6,7,8-tetrahydropterin + Acetaldehyde + Triphosphate (R09959, EC 4.1.2.50). Catalysed by 6-pyruvoyltetrahydropterin/6-carboxytetrahydropterin synthase: purple (114351685).
* 7,8-Dihydroneopterin 3'-triphosphate => 6-Pyruvoyltetrahydropterin. 7,8-Dihydroneopterin 3'-triphosphate <=> 6-Pyruvoyltetrahydropterin + Triphosphate (R04286, EC 4.2.3.12). Catalysed by 6-pyruvoyltetrahydropterin/6-carboxytetrahydropterin synthase: purple.
* Dihydrofolate <=> Folate. Dihydrofolate + NAD+ <=> Folate + NADH + H+ (R02235, EC 1.5.1.3). Catalysed by dihydrofolate reductase: Dhfr.
* Folate => Tetrahydrofolate. Tetrahydrofolate + 2 NAD+ <=> Folate + 2 NADH + 2 H+ (R00937, EC 1.5.1.3). Catalysed by dihydrofolate reductase: Dhfr.
* Tetrahydrofolate <=> THF-L-glutamate. ATP + Tetrahydrofolate + L-Glutamate <=> ADP + Orthophosphate + THF-L-glutamate (R00942, EC 6.3.2.17). Catalysed by folylpolyglutamate synthase: 114352426.
* Folate => Tetrahydrofolate. Tetrahydrofolate + 2 NADP+ <=> Folate + 2 NADPH + 2 H+ (R00940, EC 1.5.1.3). Catalysed by dihydrofolate reductase: Dhfr.
* Dihydrofolate <=> Folate. Dihydrofolate + NADP+ <=> Folate + NADPH + H+ (R02236, EC 1.5.1.3). Catalysed by dihydrofolate reductase: Dhfr.
* 6-Pyruvoyltetrahydropterin => 6-Lactoyl-5,6,7,8-tetrahydropterin. 6-Lactoyl-5,6,7,8-tetrahydropterin + NADP+ <=> 6-Pyruvoyltetrahydropterin + NADPH + H+ (R04285, EC 1.1.1.184, 1.1.1.21). Catalysed by aldehyde reductase: 114352465, 114353317, 114361442, 114362328; carbonyl reductase 1: 114352318, 114354516, 114357079, 114362201, 114362202, 114362540, 114362541, 114362542, 114364988.
* Tetrahydrobiopterin => 4a-Hydroxytetrahydrobiopterin. L-Phenylalanine + Tetrahydrobiopterin + Oxygen <=> L-Tyrosine + 4a-Hydroxytetrahydrobiopterin (R07211, EC 1.14.16.1). Catalysed by phenylalanine-4-hydroxylase: PAH (114350192).
* 4a-Hydroxytetrahydrobiopterin => Dihydrobiopterin. 4a-Hydroxytetrahydrobiopterin <=> Dihydrobiopterin + H2O (R04734, EC 4.2.1.96). Catalysed by 4a-hydroxytetrahydrobiopterin dehydratase: Pcd (114364528).
* Dihydrobiopterin <=> Tetrahydrobiopterin. Dihydrobiopterin + NADH + H+ <=> Tetrahydrobiopterin + NAD+ (R01793, EC 1.5.1.34). Catalysed by dihydropteridine reductase: Dhpr (114357509).
* Tetrahydrobiopterin => 4a-Hydroxytetrahydrobiopterin. L-Tyrosine + Tetrahydrobiopterin + Oxygen <=> 3,4-Dihydroxy-L-phenylalanine + 4a-Hydroxytetrahydrobiopterin (R07212, EC 1.14.16.2). Catalysed by tyrosine 3-monooxygenase: ple (114361187).
* Tetrahydrobiopterin => 4a-Hydroxytetrahydrobiopterin. L-Tryptophan + Tetrahydrobiopterin + Oxygen <=> 5-Hydroxy-L-tryptophan + 4a-Hydroxytetrahydrobiopterin (R07213, EC 1.14.16.4). Catalysed by tryptophan 5-monooxygenase: Trhn (114352766).
* Dihydrobiopterin <=> Tetrahydrobiopterin. Dihydrobiopterin + NADPH + H+ <=> Tetrahydrobiopterin + NADP+ (R01794, EC 1.5.1.34). Catalysed by dihydropteridine reductase: Dhpr.
* 7,8-Dihydrobiopterin => Tetrahydrobiopterin. Tetrahydrobiopterin + NADP+ <=> 7,8-Dihydrobiopterin + NADPH + H+ (R11765, EC 1.5.1.3). Catalysed by dihydrofolate reductase: Dhfr.
* Sepiapterin => 7,8-Dihydrobiopterin. 7,8-Dihydrobiopterin + NADP+ <=> Sepiapterin + NADPH + H+ (R02975, EC 1.1.1.184). Catalysed by carbonyl reductase 1: 114352318, 114354516, 114357079, 114362201, 114362202, 114362540, 114362541, 114362542, 114364988.
* 6-(1'-Hydroxy-2'-oxopropyl)-tetrahydropterin => Tetrahydrobiopterin. Tetrahydrobiopterin + NADP+ <=> 6-(1'-Hydroxy-2'-oxopropyl)-tetrahydropterin + NADPH + H+ (R11764, EC 1.1.1.21). Catalysed by aldehyde reductase: 114352465, 114353317, 114361442, 114362328.
* Molybdoenzyme molybdenum cofactor => Thio-molybdenum cofactor. Molybdoenzyme molybdenum cofactor + L-Cysteine + Reduced acceptor + H+ <=> Thio-molybdenum cofactor + L-Alanine + H2O + Acceptor (R11583, EC 2.8.1.9). Catalysed by molybdenum cofactor sulfurtransferase: mal (114360088).
* THF-polyglutamate <=> THF-polyglutamate. ATP + THF-polyglutamate(n) + L-Glutamate <=> ADP + Orthophosphate + THF-polyglutamate(n+1) (R04241, EC 6.3.2.17). Catalysed by folylpolyglutamate synthase: 114352426.
* THF-polyglutamate => Tetrahydrofolate. THF-polyglutamate + (n-1) H2O <=> Tetrahydrofolate + (n-1) L-Glutamate (R04242, EC 3.4.19.9). Catalysed by gamma-glutamyl hydrolase: 114359872, 114359874, 114359892.

Name of this pathway: Folate biosynthesis - Ostrinia furnacalis (Asian corn borer)
KEGG pathway ofu00790
Class: Metabolism > Metabolism of cofactors and vitamins

[Modules complete in this genome]
* Molybdenum cofactor biosynthesis, GTP => molybdenum cofactor (M00880)
